EMBL GEMs Celeribacter halophilus CGMCC 1 8891: Inorganic Ion Transport and Metabolism
Organism: Celeribacter halophilus CGMCC 1 8891
46 reactions and 35 genes.
The model file names no subsystems; reactions are grouped by the subsystem or pathway that their identifiers have in BiGG, VMH, KEGG or MetaCyc, so a group may be only a fragment of its pathway.

- Arsenate + 2 Reduced glutathione => Arsenite + Oxidized glutathione + H2O in the cytosol. Arsenate reductase (EC 1.20.4.1), encoded by WP_066608122.1.
- Calcium [cytosol] + Sodium [periplasm] <=> Sodium [cytosol] + Calcium [periplasm]. Calcium / sodium antiporter (1:1), encoded by LX82_RS12760 [WP_066600503_1].
- H+ [cytosol] + 2 Chloride [periplasm] => 2 Chloride [cytosol] + H+ [periplasm]. Chloride transport out via proton antiport (2:1) (periplasm), encoded by LX82_RS16260 [WP_066605174_1].
- 4 Cu+ + 4 H+ + O2 => 4 Cu2+ + 2 H2O in the periplasm. Cuprous Oxidase (Cu+1) (EC 1.16.3), encoded by LX82_RS07210 [WP_066599044_1].
- Cu2+ [periplasm] => Cu2+ [cytosol]. Copper transport in via permease (no H+), no gene assigned.
- ATP [cytosol] + Cu2+ [cytosol] + H2O [cytosol] => ADP [cytosol] + H+ [cytosol] + Phosphate [cytosol] + Cu2+ [periplasm]. Copper (Cu+2) ABC transporter (periplasm) (EC 3.6.3.4), encoded by LX82_RS04620 [WP_066608077_1].
- Reduced FMN + Methanesulfonate + O2 => Formaldehyde + FMN + H+ + H2O + Sulfite in the cytosol. FMNH2-dependent monooxygenase (methanesulfonate) (EC 1.14.14.5), no gene assigned.
- Butanesulfonate + Reduced FMN + O2 => Butanal + FMN + H+ + H2O + Sulfite in the cytosol. FMNH2-dependent monooxygenase (butanesulfonate) (EC 1.14.14.5), no gene assigned.
- ATP [cytosol] + H2O [cytosol] + Fe-enterobactin [periplasm] => ADP [cytosol] + Fe-enterobactin [cytosol] + H+ [cytosol] + Phosphate [cytosol]. Fe-enterobactin transport via ABC system (periplasm) (EC 3.6.3.34), no gene assigned.
- 2 Fe-enterobactin + Reduced FMN => 2 Enterochelin + 2 Fe2+ + FMN + 2 H+ in the cytosol. Fe-enterobactin reduction (Fe(III)-unloading), no gene assigned.
- Fe2+ [cytosol] + H+ [periplasm] => H+ [cytosol] + Fe2+ [periplasm]. Iron (Fe+2) transport out via proton antiport (periplasm), encoded by LX82_RS09255 [WP_066606878_1].
- ATP [cytosol] + H2O [cytosol] + Fe2+ [periplasm] => ADP [cytosol] + Fe2+ [cytosol] + H+ [cytosol] + Phosphate [cytosol]. Iron (II) transport via ABC system (periplasm), encoded by hflX [WP_066603846_1].
- 4 Fe2+ + 4 H+ + O2 => 4 Fe3+ + 2 H2O in the periplasm. Ferroxidase (EC 1.16.3.1), encoded by LX82_RS07210 [WP_066599044_1].
- ATP [cytosol] + H2O [cytosol] + Fe3+ [periplasm] => ADP [cytosol] + Fe3+ [cytosol] + H+ [cytosol] + Phosphate [cytosol]. Iron (III) transport via ABC system (periplasm to cytoplasm) (EC 3.6.3.30), encoded by LX82_RS10440 [WP_066600250_1] and LX82_RS17995 [WP_066601465_1] and WP_082715365.1.
- Enterochelin [periplasm] + H+ [periplasm] => H+ [cytosol] + Enterochelin [extracellular space]. Enterochelin transport (secretion periplasm), encoded by WP_082715370.1.
- ATP [cytosol] + H2O [cytosol] + Hg2+ [cytosol] => ADP [cytosol] + H+ [cytosol] + Phosphate [cytosol] + Hg2+ [periplasm]. Mercury (Hg+2) ABC transporter (periplasm), encoded by LX82_RS04620 [WP_066608077_1].
- Hg2+ [cytosol] + H+ [periplasm] => H+ [cytosol] + Hg2+ [periplasm]. Mercury (Hg+2) transport out via proton antiport (periplasm), encoded by LX82_RS09255 [WP_066606878_1].
- Magnesium [periplasm] => Magnesium [cytosol]. Magnesium (+2) transport in via diffusion, encoded by LX82_RS08835 [WP_066607119_1].
- ATP [cytosol] + H2O [cytosol] + Magnesium [periplasm] => ADP [cytosol] + H+ [cytosol] + Magnesium [cytosol] + Phosphate [cytosol]. Magnesium (Mg+2) ABC transporter (ubtake, periplasm) (EC 3.6.3.2), encoded by mgtE [WP_066605055_1].
- ATP [cytosol] + H2O [cytosol] + Molybdate [periplasm] => ADP [cytosol] + H+ [cytosol] + Molybdate [cytosol] + Phosphate [cytosol]. Molybdate transport via ABC system (periplasm) (EC 3.6.3.29), encoded by modC [WP_066604970_1] and modB [WP_066605079_1] and modA [WP_066608069_1].
- Sodium [cytosol] + 2 H+ [periplasm] => 2 H+ [cytosol] + Sodium [periplasm]. Sodium proton antiporter (H:NA is 2) (periplasm), encoded by nhaA [WP_066599422_1] or LX82_RS12100 [WP_066605637_1].
- Sodium [cytosol] + H+ [periplasm] => H+ [cytosol] + Sodium [periplasm]. Sodium transport out via proton antiport (cytoplasm to periplasm), encoded by LX82_RS10265 [WP_066600310_1] or LX82_RS16760 [WP_066602221_1] or LX82_RS11820 [WP_066604805_1] or LX82_RS02015 [WP_066605841_1] or LX82_RS09650 [WP_082715281_1].
- Ammonium [periplasm] <=> Ammonium [cytosol]. Ammonia reversible transport (periplasm), spontaneous (no gene).
- Nitrite [cytosol] + Nitrate [periplasm] => Nitrate [cytosol] + Nitrite [periplasm]. Nitrate transport in via nitrite antiport (periplasm), no gene assigned.
- O2 [periplasm] <=> O2 [cytosol]. O2 transport via diffusion (periplasm), spontaneous (no gene).
- ATP [cytosol] + H2O [cytosol] + Salmochelin-S4-Fe-III [periplasm] => ADP [cytosol] + H+ [cytosol] + Phosphate [cytosol] + Salmochelin-S4-Fe-III [cytosol]. Salmochelin S4 Fe III transport via ABC system periplasm, no gene assigned.
- Reduced FMN + 2 Salmochelin-S4-Fe-III => 2 Fe2+ + FMN + 2 H+ + 2 Salmochelin-S4 in the cytosol. Salmochelin S4 Fe III reduction Fe III unloading, no gene assigned.
- H+ [periplasm] + Salmochelin-S4 [periplasm] => H+ [cytosol] + Salmochelin-S4 [extracellular space]. Salmochelin S4 transport secretion periplasm, no gene assigned.
- H+ [periplasm] + Sulfate [periplasm] => H+ [cytosol] + Sulfate [cytosol]. Sulfate transport in via proton symport (periplasm to cytoplasm), encoded by LX82_RS07765 [WP_066604359_1].
- ATP [cytosol] + H2O [cytosol] + Sulfate [periplasm] => ADP [cytosol] + H+ [cytosol] + Phosphate [cytosol] + Sulfate [cytosol]. Sulfate transport via ABC system (periplasm) (EC 3.6.3.25), encoded by modC [WP_066604970_1] and modB [WP_066605079_1] and modA [WP_066608069_1].
- ATP [cytosol] + Cadmium [cytosol] + H2O [cytosol] => ADP [cytosol] + H+ [cytosol] + Phosphate [cytosol] + Cadmium [periplasm]. Cadmium (Cd+2) ABC transporter (periplasm) (EC 3.6.3.46), encoded by LX82_RS04620 [WP_066608077_1].
- Cadmium [periplasm] => Cadmium [cytosol]. Cadmium (+2) transport in via permease (no H+), no gene assigned.
- Cadmium [cytosol] + H+ [periplasm] => H+ [cytosol] + Cadmium [periplasm]. Cadmium (Cd+2) transport out via proton antiport (periplasm), encoded by WP_066606655.1 or LX82_RS09255 [WP_066606878_1].
- ATP [cytosol] + Co2+ [cytosol] + H2O [cytosol] => ADP [cytosol] + H+ [cytosol] + Phosphate [cytosol] + Co2+ [periplasm]. Cobalt (Co+2) ABC transporter (periplasm), encoded by LX82_RS04620 [WP_066608077_1].
- Co2+ [periplasm] => Co2+ [cytosol]. Cobalt transport in via permease (no H+), encoded by LX82_RS08835 [WP_066607119_1].
- Co2+ [cytosol] + H+ [periplasm] => H+ [cytosol] + Co2+ [periplasm]. Cobalt (Co+2) transport out via proton antiport (periplasm), encoded by WP_066606655.1 or LX82_RS09255 [WP_066606878_1].
- H+ [periplasm] + Potassium [periplasm] => H+ [cytosol] + Potassium [cytosol]. Potassium transport in via proton symport (periplasm), encoded by trkA [WP_066603840_1] or (LX82_RS01130 [WP_066603366_1] and trkA [WP_066603840_1]).
- Potassium [cytosol] + H+ [periplasm] => H+ [cytosol] + Potassium [periplasm]. Potassium transport out via proton antiport (periplasm), encoded by LX82_RS06120 [WP_066599235_1] or LX82_RS10265 [WP_066600310_1] or LX82_RS16760 [WP_066602221_1] or LX82_RS02015 [WP_066605841_1].
- Mn2+ [cytosol] + H+ [periplasm] => H+ [cytosol] + Mn2+ [periplasm]. Manganese (Mn+2) transport out via proton antiport (periplasm), encoded by WP_066606655.1 or LX82_RS09255 [WP_066606878_1].
- ATP [cytosol] + H2O [cytosol] + Mn2+ [periplasm] => ADP [cytosol] + H+ [cytosol] + Mn2+ [cytosol] + Phosphate [cytosol]. Manganese Mn2 transport via ABC system periplasm (EC 3.6.3.35), encoded by LX82_RS00335 [WP_066602916_1] and LX82_RS00340 [WP_066602919_1] and LX82_RS00345 [WP_066602922_1] and LX82_RS00350 [WP_066602927_1].
- ATP [cytosol] + H2O [cytosol] + Nickel [cytosol] => ADP [cytosol] + H+ [cytosol] + Phosphate [cytosol] + Nickel [periplasm]. Nickle (Ni+2) ABC transporter (periplasm) (EC 3.6.3.24), encoded by LX82_RS04620 [WP_066608077_1].
- Nickel [periplasm] => Nickel [cytosol]. Nickel (+2) transport in via permease (no H+), encoded by LX82_RS08835 [WP_066607119_1].
- Nickel [cytosol] + H+ [periplasm] => H+ [cytosol] + Nickel [periplasm]. Nickle (Ni+2) transport out via proton antiport (periplasm), encoded by WP_066606655.1 or LX82_RS09255 [WP_066606878_1].
- ATP [cytosol] + H2O [cytosol] + Zinc [cytosol] => ADP [cytosol] + H+ [cytosol] + Phosphate [cytosol] + Zinc [periplasm]. Zinc (Zn+2) ABC transporter, efflux (periplasm) (EC 3.6.3.5), encoded by LX82_RS04620 [WP_066608077_1].
- ATP [cytosol] + H2O [cytosol] + Zinc [periplasm] => ADP [cytosol] + H+ [cytosol] + Phosphate [cytosol] + Zinc [cytosol]. Zinc (Zn+2) transport via ABC system (periplasm) (EC 3.6.3.5), encoded by LX82_RS12785 [WP_066600489_1] and LX82_RS12780 [WP_066600495_1] and LX82_RS12770 [WP_082715291_1].
- Zinc [cytosol] + H+ [periplasm] => H+ [cytosol] + Zinc [periplasm]. Zinc (Zn+2) transport out via proton antiport (periplasm), encoded by WP_066606655.1 or LX82_RS09255 [WP_066606878_1].

Genes: WP_066608122.1, LX82_RS12760, LX82_RS04620, WP_066606655.1, LX82_RS09255, LX82_RS16260, LX82_RS08835, LX82_RS07210, hflX, LX82_RS10440, LX82_RS17995, WP_082715365.1, WP_082715370.1, trkA, LX82_RS01130, LX82_RS06120, LX82_RS10265, LX82_RS16760, LX82_RS02015, mgtE, LX82_RS00335, LX82_RS00340, LX82_RS00345, LX82_RS00350, modC, modB, modA, nhaA, LX82_RS12100, LX82_RS11820, LX82_RS09650, LX82_RS07765, LX82_RS12785, LX82_RS12780, LX82_RS12770